Ligand: lrpap1
Organism: Xenopus tropicalis

Receptors in cell-cell communication lists:
1. ifnar1: listed by ConnectomeDB2025; inferred from the human pair; PMID 37743411
2. ldlr: listed by ConnectomeDB2025; inferred from the human pair; PMID 7822276
3. lrp1: listed by ConnectomeDB2025; inferred from the human pair; PMID 1374383, 1718973
4. lrp2: listed by ConnectomeDB2025; inferred from the human pair; PMID 7512726